Organism: Sequoiadendron giganteum
Source: MapMan bin assignment (PLAZA 5.0)

Genes assigned to this bin (1):
- SEGI_09910

MapMan bin: Phytohormone action > signalling peptides > NCRP (non-cysteine-rich-peptide) category > phytosulfokine activity > pythosulfokine precursor polypeptide (PSK)
Identifier: 11.10.1.2.1
Parent bin: Phytohormone action > signalling peptides > NCRP (non-cysteine-rich-peptide) category > phytosulfokine activity
